Pathway: Virion - Herpesvirus - Octopus bimaculoides (California two-spot octopus)
KEGG pathway obi03266
Organism: Octopus bimaculoides (California two-spot octopus) (Eukaryotes > Animals > other Protostomes > Mollusks)
Projected from a reference pathway through KEGG orthologs, so not all of it need apply to this organism.
Class: Genetic Information Processing > Information processing in viruses

Genes:
* 106875967: LOW QUALITY PROTEIN: insulin-degrading enzyme-like [K01408; EC 3.4.24.56]
* 106881233: cation-independent mannose-6-phosphate receptor [K06564]
